Glycolysis / Gluconeogenesis in Nitrosopumilus maritimus (strain SCM1)
Subsystem of Path2Models BMID000000141272, a genome-scale metabolic model of Nitrosopumilus maritimus (strain SCM1). It holds 29 reactions and 35 genes.
The model assigns no subsystems; reactions are grouped by the KEGG pathway of their KEGG reaction, so a group may be only a fragment of its pathway. Arrows are two-way because the pipeline did not curate directions.

1. D-fructose-1,6-bisphosphate D-glyceraldehyde-3-phosphate-lyase (glycerone-phosphate-forming) (MNXR2184_i), EC 4.1.2.13
   D-fructofuranose 1,6-bisphosphate(4-) <-> D-glyceraldehyde 3-phosphate + glycerone phosphate  (intracellular)
   Genes: NMAR_RS02960 or fbp or MetaCyc_GI3J_575_MONOMER or MetaCyc_GI3J_1109_MONOMER

2. D-glyceraldehyde-3-phosphate aldose-ketose-isomerase (MNXR5115_i), EC 5.3.1.1
   glycerone phosphate <-> D-glyceraldehyde 3-phosphate  (intracellular)
   Genes: tpiA or MetaCyc_GI3J_978_MONOMER

3. D-glyceraldehyde-3-phosphate:NAD+ oxidoreductase (phosphorylating) (MNXR2549_i), EC 1.2.1.12, 1.2.1.13, 1.2.1.59
   H(+) + NADH(2-) + 3-phosphonato-D-glyceroyl phosphate(4-) <-> D-glyceraldehyde 3-phosphate + NAD(+) + phosphate  (intracellular)
   Genes: NMAR_RS04440

4. D-glyceraldehyde-3-phosphate:NADP+ oxidoreductase (phosphorylating) (MNXR2550_i), EC 1.2.1.13, 1.2.1.59
   H(+) + 3-phosphonato-D-glyceroyl phosphate(4-) + NADPH <-> NADP(+) + D-glyceraldehyde 3-phosphate + phosphate  (intracellular)
   Genes: NMAR_RS04440 or MetaCyc_GI3J_858_MONOMER

5. Ethanol:NADP+ oxidoreductase (MNXR649_i), EC 1.1.1.1, 1.1.1.184, 1.1.1.191, 1.1.1.2, 1.1.1.21, 1.1.1.215, 1.1.1.263, 1.1.1.265, 1.1.1.283, 1.1.1.71, 1.1.1.72, 1.1.1.79, 1.1.1.91
   H(+) + NADPH + acetaldehyde <-> ethanol + NADP(+)  (intracellular)
   Genes: NMAR_RS02795 or NMAR_RS06415

6. ethanol:NAD+ oxidoreductase (MNXR648_i), EC 1.1.1.1, 1.1.1.6, 1.1.1.71, 1.1.1.78
   H(+) + NADH(2-) + acetaldehyde <-> ethanol + NAD(+)  (intracellular)
   Genes: NMAR_RS02795 or NMAR_RS06415

7. ethanol:cytochrome c oxidoreductase (MNXR59803_i), EC 1.1.2.8
   2 H(+) + 2 ferrocytochrome c + acetaldehyde <-> 2 ferricytochrome c + ethanol  (intracellular)
   Genes: NMAR_RS02795 or NMAR_RS06415

8. ethanol:cytochrome c oxidoreductase (MNXR61040_i), EC 1.1.2.7
   2 H(+) + 2 a reduced cytochrome cL + acetaldehyde <-> ethanol + 2 Cytochrome cL  (intracellular)
   Genes: NMAR_RS02795 or NMAR_RS06415

9. enzyme N6-(dihydrolipoyl)lysine:NAD+ oxidoreductase (MNXR60456_i), EC 1.8.1.4
   H(+) + NADH(2-) + Enzyme N6-(lipoyl)lysine <-> dihydrolipoylprotein + NAD(+)  (intracellular)
   Genes: NMAR_RS02215 or NMAR_RS02220

10. Acetaldehyde:NAD+ oxidoreductase (MNXR657_i), EC 1.17.1.4, 1.2.1.18, 1.2.1.19, 1.2.1.21, 1.2.1.22, 1.2.1.24, 1.2.1.28, 1.2.1.3, 1.2.1.31, 1.2.1.32, 1.2.1.36, 1.2.1.39, 1.2.1.41, 1.2.1.46, 1.2.1.47, 1.2.1.48, 1.2.1.5, 1.2.1.69, 1.2.1.8, 1.5.1.12
   H2O + acetaldehyde + NAD(+) <-> 2 H(+) + NADH(2-) + acetate  (intracellular)
   Genes: MetaCyc_GI3J_1652_MONOMER

11. Acetate:CoA ligase (AMP-forming) (MNXR453_i), EC 6.2.1.1
   diphosphate(3-) + AMP + acetyl-CoA(4-) <-> CoA + acetate + ATP  (intracellular)
   Genes: acs or NMAR_RS04625 or MetaCyc_GI3J_726_MONOMER

12. Acetate:CoA ligase (ADP-forming) (MNXR9724_i), EC 6.2.1.13
   CoA + acetate + ATP <-> acetyl-CoA(4-) + ADP + phosphate  (intracellular)
   Genes: acs or NMAR_RS04625 or MetaCyc_GI3J_210_MONOMER

13. pyruvate:ferredoxin 2-oxidoreductase (CoA-acetylating) (MNXR56605_i), EC 1.2.7.-, 1.2.7.1
   H(+) + CO(2) + reduced ferredoxin + acetyl-CoA(4-) <-> CoA + oxidized ferredoxin + pyruvate  (intracellular)
   Genes: MetaCyc_GI3J_432_MONOMER

14. pyruvate:thiamin diphosphate acetaldehydetransferase (decarboxylating) (MNXR59103_i), EC 1.2.4.1, 2.2.1.6, 4.1.1.1
   H(+) + H(+) + pyruvate + Thiamine diphosphate <-> CO(2) + 2-Hydroxyethyl-ThPP  (intracellular)
   Genes: ilvN or ilvB

15. ATP:oxaloacetate carboxy-lyase (transphosphorylating;phosphoenolpyruvate-forming) (MNXR4383_i), EC 4.1.1.49
   CO(2) + ADP + phosphoenolpyruvate <-> ATP + oxaloacetate  (intracellular)
   Genes: pckA or MetaCyc_GI3J_409_MONOMER

16. GTP:oxaloacetate carboxy-lyase (adding GTP;phosphoenolpyruvate-forming) (MNXR55831_i), EC 4.1.1.32
   H(+) + oxaloacetate + GTP <-> CO(2) + GDP(2-) + phosphoenolpyruvate  (intracellular)
   Genes: pckA

17. ITP:oxaloacetate carboxy-lyase (adding ITP; phosphoenolpyruvate-forming) (MNXR57656_i), EC 4.1.1.32, 4.1.1.49
   H(+) + CO(2) + phosphoenolpyruvate + IDP <-> ITP(3-) + oxaloacetate  (intracellular)
   Genes: pckA

18. 2-phospho-D-glycerate hydro-lyase (phosphoenolpyruvate-forming) (MNXR1898_i), EC 4.2.1.11
   H2O + phosphoenolpyruvate <-> 2-phospho-D-glycerate  (intracellular)
   Genes: eno or MetaCyc_GI3J_331_MONOMER

19. 2-Phospho-D-glycerate 2,3-phosphomutase (MNXR4195_i), EC 5.4.2.1, 5.4.2.4
   3-phospho-D-glycerate <-> 2-phospho-D-glycerate  (intracellular)
   Genes: NMAR_RS00935 or NMAR_RS02870 or MetaCyc_GI3J_183_MONOMER or MetaCyc_GI3J_559_MONOMER

20. ATP:pyruvate 2-O-phosphotransferase (MNXR4545_i), EC 2.7.1.40
   pyruvate + ATP <-> H(+) + ADP + phosphoenolpyruvate  (intracellular)
   Genes: ndk

21. (S)-Lactate:NAD+ oxidoreductase (MNXR3215_i), EC 1.1.1.27
   H(+) + NADH(2-) + pyruvate <-> (S)-lactate + NAD(+)  (intracellular)
   Genes: MetaCyc_GI3J_701_MONOMER

22. D-Fructose-1,6-bisphosphate 1-phosphohydrolase (MNXR39683_i), EC 3.1.3.11
   H2O + D-fructofuranose 1,6-bisphosphate(4-) <-> beta-D-fructofuranose 6-phosphate(2-) + phosphate  (intracellular)
   Genes: fbp

23. alpha-D-Glucose 6-phosphate ketol-isomerase (MNXR35757_i), EC 5.3.1.9
   beta-D-fructofuranose 6-phosphate(2-) <-> alpha-D-glucose 6-phosphate(2-)  (intracellular)
   Genes: NMAR_RS00860

24. alpha-D-Glucose 1-phosphate 1,6-phosphomutase (MNXR34277_i), EC 5.4.2.10, 5.4.2.2, 5.4.2.5, 5.4.2.6, 5.4.2.8
   alpha-D-glucose 6-phosphate(2-) <-> alpha-D-glucose 1-phosphate(2-)  (intracellular)
   Genes: glmM or MetaCyc_GI3J_1484_MONOMER

25. alpha-D-Glucose 6-phosphate ketol-isomerase (MNXR6501_i), EC 5.1.3.15, 5.3.1.9
   alpha-D-glucose 6-phosphate(2-) <-> beta-D-glucose 6-phosphate(2-)  (intracellular)
   Genes: NMAR_RS00860

26. D-glucose-6-phosphate aldose-ketose-isomerase (MNXR31472_i), EC 5.3.1.9
   beta-D-fructofuranose 6-phosphate(2-) <-> beta-D-glucose 6-phosphate(2-)  (intracellular)
   Genes: NMAR_RS00860

27. ATP:D-fructose-6-phosphate 1-phosphotransferase (MNXR39694_i), EC 2.7.1.11
   H(+) + D-fructofuranose 1,6-bisphosphate(4-) + ADP <-> ATP + beta-D-fructofuranose 6-phosphate(2-)  (intracellular)
   Genes: fbp

28. ADP:D-fructose-6-phosphate 1-phosphotransferase (MNXR39702_i), EC 2.7.1.146
   H(+) + AMP + D-fructofuranose 1,6-bisphosphate(4-) <-> ADP + beta-D-fructofuranose 6-phosphate(2-)  (intracellular)
   Genes: fbp

29. ATP:3-phospho-D-glycerate 1-phosphotransferase (MNXR4189_i), EC 2.7.2.3
   3-phosphonato-D-glyceroyl phosphate(4-) + ADP <-> 3-phospho-D-glycerate + ATP  (intracellular)
   Genes: NMAR_RS02675 or MetaCyc_GI3J_520_MONOMER